Dhrs3
Organism: Rattus norvegicus (translated from human by orthology)
Evidence: text mining, prediction, high-throughput screens or automatic expansion of pathway diagrams; not curated as such by hand
Identifier: A6IU09

Text-mined or predicted regulation:
1. A0A8I5ZMQ8 regulates transcription of Dhrs3 [PAZAR, DoRothEA confidence D; PMID 21795385]
2. Esr1 regulates transcription of Dhrs3 [HTRIdb, PAZAR, DoRothEA confidence D; PMID 18414489]
3. Esr2 regulates transcription of Dhrs3 [PAZAR, ReMap, DoRothEA confidence D; PMID 21235772]
4. Ets1 regulates transcription of Dhrs3 [PAZAR, DoRothEA confidence D; PMID 20019798]
5. Gata2 (Endothelial transcription factor GATA-2) regulates transcription of Dhrs3 [PAZAR, DoRothEA confidence D; PMID 21808000]
6. Mitf regulates transcription of Dhrs3 [PAZAR, DoRothEA confidence D; PMID 21258399]
7. Tp63 (Tumor protein 63) induces transcription of Dhrs3 [ExTRI; PMID 20543567]
8. Transcription factors without a cited paper, each regulates transcription of Dhrs3: A0A0A0MY02, A6HRJ3, A6KC47, Arid2, Atf4, Cebpd, Cux1, Esrra, Etv4, Hbp1, Hhex, Hnf4g, Irf1, Kdm5b, Lhx2, Mynn, Nr1h2, Nr2f2, Pax6, Prdm14, Smad3, Sox13, Sox9, Sp1, Tbp, Tcf12, Zbtb7a [ReMap, DoRothEA confidence D]; A6K7B1 [ENCODE-proximal]; Egr1, Fos, Foxp1, Gata3, Tfap2c [PAZAR, DoRothEA confidence D]; Foxa1 [ENCODE-proximal, PAZAR, DoRothEA confidence D]; Hnf4a [ENCODE-proximal, PAZAR, ReMap, DoRothEA confidence B]; Rxra [ARACNe-GTEx, ReMap, DoRothEA confidence C]